Organism: Vibrio renipiscarius. Proteins placed by automatic annotation (unreviewed entries).

Sub-pathway: D-fructose 6-phosphate from N-acetylneuraminate
Step 3 of 5: N-acylglucosamine-6-phosphate 2-epimerase (EC 5.1.3.9). Genes: nanE (OJ16_16445, A0A0C2K7T8)
  an N-acyl-D-glucosamine 6-phosphate = an N-acyl-D-mannosamine 6-phosphate [RHEA:23932]
Step 5 of 5: glucosamine-6-phosphate deaminase (EC 3.5.99.6). Genes: nagB (OJ16_10295, A0A0C2K5S4), nagB (OJ16_15910, A0A0C2NVK6)
  alpha-D-glucosamine 6-phosphate + H2O = beta-D-fructose 6-phosphate + NH4(+) [RHEA:12172]

Pathway: N-acetylneuraminate degradation (amino-sugar metabolism) in Vibrio renipiscarius.
